DTTP biosynthesis in Legionella drozanskii LLAP-1

Class: Pyrimidine metabolism. Proteins placed by automatic annotation (unreviewed entries).

Member: thymidylate synthase (EC 2.1.1.45). Genes: thyA (Ldro_1707, A0A0W0SXN7)
  dUMP + (6R)-5,10-methylene-5,6,7,8-tetrahydrofolate = 7,8-dihydrofolate + dTMP [RHEA:12104]
